Cell wall > cutin and suberin > cuticular lipid formation > monoacylglyceryl ester monomer synthesis
Arabidopsis thaliana, MapMan bin assignment (Mercator4 X4, Ensembl Plants 39)

Identifier: 21.9.1.5
Parent bin: Cell wall > cutin and suberin > cuticular lipid formation
Child terms with annotated genes: Cell wall > cutin and suberin > cuticular lipid formation > monoacylglyceryl ester monomer synthesis > cutin sn-glycerol-3-phosphate acyltransferase (1); Cell wall > cutin and suberin > cuticular lipid formation > monoacylglyceryl ester monomer synthesis > suberin sn-glycerol-3-phosphate acyltransferase (1)

Cell wall > cutin and suberin > cuticular lipid formation > monoacylglyceryl ester monomer synthesis > cutin sn-glycerol-3-phosphate acyltransferase (1):
- GPAT8 (glycerol-3-phosphate acyltransferase 8)

Cell wall > cutin and suberin > cuticular lipid formation > monoacylglyceryl ester monomer synthesis > suberin sn-glycerol-3-phosphate acyltransferase (1):
- GPAT7 (glycerol-3-phosphate acyltransferase 7)
